Organism: Cucumis sativus L.
Source: MapMan bin assignment (PLAZA 5.0)

Purines (50):
CsaV3_3G004750, CsaV3_3G014020, CsaV3_2G028720, CsaV3_2G003460, CsaV3_1G010170, CsaV3_6G036560, CsaV3_3G010120, CsaV3_2G025530, CsaV3_1G039350, CsaV3_5G008870, CsaV3_6G049600, CsaV3_7G008570, CsaV3_2G030020, CsaV3_5G002770, CsaV3_3G035840, CsaV3_2G033180, CsaV3_2G010660, CsaV3_4G031360, CsaV3_1G000780, CsaV3_1G042760, CsaV3_3G013810, CsaV3_4G011640, CsaV3_3G012550, CsaV3_1G018370, CsaV3_6G004900,
CsaV3_1G012190, CsaV3_6G002230, CsaV3_6G049150, CsaV3_7G034450, CsaV3_4G024410, CsaV3_5G004020, CsaV3_2G032170, CsaV3_5G006390, CsaV3_5G001710, CsaV3_1G000690, CsaV3_3G027210, CsaV3_2G026200, CsaV3_6G040600, CsaV3_3G006560, CsaV3_1G010130, CsaV3_4G026330, CsaV3_5G035210, CsaV3_3G002990, CsaV3_3G013820, CsaV3_5G010490, CsaV3_1G009500, CsaV3_2G015340, CsaV3_6G004680, CsaV3_2G011370, CsaV3_7G023050

Pyrimidines (28):
CsaV3_1G007330, CsaV3_1G039280, CsaV3_1G040320, CsaV3_1G043140, CsaV3_3G004920, CsaV3_3G010330, CsaV3_3G016250, CsaV3_3G020520, CsaV3_3G033240, CsaV3_3G041260, CsaV3_4G004900, CsaV3_4G025430, CsaV3_4G026970, CsaV3_5G020740, CsaV3_5G024820, CsaV3_5G029640, CsaV3_5G035170, CsaV3_6G006570, CsaV3_6G038890, CsaV3_6G041780, CsaV3_6G053210, CsaV3_7G006870, CsaV3_7G021350, CsaV3_7G021480, CsaV3_7G023220,
CsaV3_7G023300, CsaV3_7G029810, CsaV3_UNG183400

Deoxynucleotides (14):
CsaV3_1G009350, CsaV3_1G009660, CsaV3_1G017040, CsaV3_2G014940, CsaV3_2G028630, CsaV3_3G007170, CsaV3_3G027630, CsaV3_3G042400, CsaV3_4G001780, CsaV3_4G006620, CsaV3_5G040400, CsaV3_6G009390, CsaV3_6G042080, CsaV3_UNG053440

MapMan bin: Nucleotide metabolism
Identifier: 6
Child terms with annotated genes: Nucleotide metabolism > purines (50); Nucleotide metabolism > pyrimidines (28); Nucleotide metabolism > deoxynucleotides (14)
